UMP biosynthesis via salvage pathway in Methanococcus voltae A3

Class: Pyrimidine metabolism. Proteins placed by automatic annotation (unreviewed entries).

Sub-pathway: UMP from uracil
Step 1 of 1: uracil phosphoribosyltransferase (EC 2.4.2.9). Genes: upp (Mvol_0668, D7DT67)
  UMP + diphosphate = 5-phospho-alpha-D-ribose 1-diphosphate + uracil [RHEA:13017]
